Tartrate degradation in Agrobacterium bohemicum

Class: Carbohydrate acid metabolism. Proteins placed by automatic annotation (unreviewed entries).

Sub-pathway: 2-hydroxy-3-oxosuccinate from L-tartrate
Step 1 of 1: tartrate dehydrogenase (EC 1.1.1.93); tartrate decarboxylase (EC 4.1.1.73); D-malate dehydrogenase (decarboxylating) (EC 1.1.1.83). Genes: ATO67_07540 (A0A135P1U8)
  (2R,3S)-tartrate + NAD(+) = 2-hydroxy-3-oxosuccinate + NADH + H(+) [RHEA:16457]
  tartrate + NAD(+) = 2-hydroxy-3-oxosuccinate + NADH + H(+) [RHEA:18853]
  (2R,3R)-tartrate + H(+) = (R)-glycerate + CO2 [RHEA:13317]
  (2R,3R)-tartrate + NAD(+) = 2-hydroxy-3-oxosuccinate + NADH + H(+) [RHEA:15209]
  (R)-malate + NAD(+) = pyruvate + CO2 + NADH [RHEA:18365]
